A KEGG organism pathway
Organism: Xanthomonas rydalmerensis (Prokaryotes > Bacteria > other Gammaproteobacteria > Xanthomonas)
Genes are placed on KEGG's reference pathway by orthology. The organism may not use every step.
Only part of this genome's gene assignments is listed here.

[Reaction sequence 1 (genes listed for only part of it)]
Step 1: 5-Phospho-alpha-D-ribose 1-diphosphate + L-Glutamine => 5-Phosphoribosylamine. 5-Phosphoribosylamine + Diphosphate + L-Glutamate <=> L-Glutamine + 5-Phospho-alpha-D-ribose 1-diphosphate + H2O (R01072, EC 2.4.2.14). Catalysed by amidophosphoribosyltransferase: purF (QN244_16395).
Step 2: 5-Phosphoribosylamine => 5'-Phosphoribosylglycinamide. ATP + 5-Phosphoribosylamine + Glycine <=> ADP + Orthophosphate + 5'-Phosphoribosylglycinamide (R04144, EC 6.3.4.13). Catalysed by phosphoribosylamine---glycine ligase: purD (QN244_19670).
Step 3: 5'-Phosphoribosylglycinamide => 5'-Phosphoribosyl-N-formylglycinamide. 10-Formyltetrahydrofolate + 5'-Phosphoribosylglycinamide <=> Tetrahydrofolate + 5'-Phosphoribosyl-N-formylglycinamide (R04325, EC 2.1.2.2). Catalysed by phosphoribosylglycinamide formyltransferase 1: purN (QN244_06920). Alternatively: Formate + ATP + 5'-Phosphoribosylglycinamide <=> ADP + Orthophosphate + 5'-Phosphoribosyl-N-formylglycinamide (R06974, EC 6.3.1.21). Catalysed by phosphoribosylglycinamide formyltransferase 2: purT (QN244_15415).
Step 4: 5'-Phosphoribosyl-N-formylglycinamide => 2-(Formamido)-N1-(5'-phosphoribosyl)acetamidine. ATP + 5'-Phosphoribosyl-N-formylglycinamide + L-Glutamine + H2O <=> ADP + Orthophosphate + 2-(Formamido)-N1-(5'-phosphoribosyl)acetamidine + L-Glutamate (R04463, EC 6.3.5.3). Catalysed by phosphoribosylformylglycinamidine synthase: purL (QN244_18025).
Step 5: 2-(Formamido)-N1-(5'-phosphoribosyl)acetamidine => Aminoimidazole ribotide. ATP + 2-(Formamido)-N1-(5'-phosphoribosyl)acetamidine <=> ADP + Orthophosphate + Aminoimidazole ribotide (R04208, EC 6.3.3.1). Catalysed by phosphoribosylformylglycinamidine cyclo-ligase: purM (QN244_06935).
Step 6: Aminoimidazole ribotide => 5-Carboxyamino-1-(5-phospho-D-ribosyl)imidazole. ATP + Aminoimidazole ribotide + HCO3- <=> ADP + Orthophosphate + 5-Carboxyamino-1-(5-phospho-D-ribosyl)imidazole (R07404, EC 6.3.4.18). Catalysed by 5-(carboxyamino)imidazole ribonucleotide synthase: QN244_07905.
Step 7: 5-Carboxyamino-1-(5-phospho-D-ribosyl)imidazole <=> 1-(5-Phospho-D-ribosyl)-5-amino-4-imidazolecarboxylate (R07405, EC 5.4.99.18). Catalysed by 5-(carboxyamino)imidazole ribonucleotide mutase: purE (QN244_07900).
Step 8: 1-(5-Phospho-D-ribosyl)-5-amino-4-imidazolecarboxylate <=> 1-(5'-Phosphoribosyl)-5-amino-4-(N-succinocarboxamide)-imidazole. Reaction R04591.
Step 9: 1-(5'-Phosphoribosyl)-5-amino-4-(N-succinocarboxamide)-imidazole <=> 1-(5'-Phosphoribosyl)-5-amino-4-imidazolecarboxamide. 1-(5'-Phosphoribosyl)-5-amino-4-(N-succinocarboxamide)-imidazole <=> Fumarate + 1-(5'-Phosphoribosyl)-5-amino-4-imidazolecarboxamide (R04559, EC 4.3.2.2). Catalysed by adenylosuccinate lyase: purB (QN244_08900).
Step 10: 1-(5'-Phosphoribosyl)-5-amino-4-imidazolecarboxamide => 1-(5'-Phosphoribosyl)-5-formamido-4-imidazolecarboxamide. 10-Formyltetrahydrofolate + 1-(5'-Phosphoribosyl)-5-amino-4-imidazolecarboxamide <=> Tetrahydrofolate + 1-(5'-Phosphoribosyl)-5-formamido-4-imidazolecarboxamide (R04560, EC 2.1.2.3). Catalysed by phosphoribosylaminoimidazolecarboxamide formyltransferase / IMP cyclohydrolase: purH (QN244_19660).
Step 11: 1-(5'-Phosphoribosyl)-5-formamido-4-imidazolecarboxamide <=> IMP. IMP + H2O <=> 1-(5'-Phosphoribosyl)-5-formamido-4-imidazolecarboxamide (R01127, EC 3.5.4.10). Catalysed by phosphoribosylaminoimidazolecarboxamide formyltransferase / IMP cyclohydrolase: purH.

[Reaction sequence 2 (genes listed for only part of it)]
Step 1: IMP => N6-(1,2-Dicarboxyethyl)-AMP. Reaction R01135.
Step 2: N6-(1,2-Dicarboxyethyl)-AMP => AMP. N6-(1,2-Dicarboxyethyl)-AMP <=> Fumarate + AMP (R01083, EC 4.3.2.2). Catalysed by adenylosuccinate lyase: purB.
Step 3: AMP <=> ADP. Reaction R00127 or R00333.
Step 4: ADP <=> ATP. ATP + NDP <=> ADP + Nucleoside triphosphate (R00331, EC 2.7.4.6). Catalysed by nucleoside-diphosphate kinase: ndk (QN244_09620).

[Reaction sequence 3 (genes listed for only part of it)]
Step 1: AMP => IMP. Reaction R00181.
Step 2: IMP => Inosine. IMP + H2O <=> Inosine + Orthophosphate (R01126, EC 3.1.3.5). Catalysed by 5'/3'-nucleotidase: surE (QN244_12040).
Step 3: From the substrate of step 1: AMP => Adenosine. AMP + H2O <=> Adenosine + Orthophosphate (R00183, EC 3.1.3.5). Catalysed by 5'/3'-nucleotidase: surE.
Step 4: Adenosine => Inosine. Adenosine + H2O <=> Inosine + Ammonia (R01560, EC 3.5.4.4). Catalysed by purine-nucleoside/S-methyl-5'-thioadenosine phosphorylase / adenosine deaminase: pgeF (QN244_05635).
Step 5: Inosine <=> Hypoxanthine. Inosine + Orthophosphate <=> Hypoxanthine + alpha-D-Ribose 1-phosphate (R01863, EC 2.4.2.1). Catalysed by purine-nucleoside/S-methyl-5'-thioadenosine phosphorylase / adenosine deaminase: pgeF.
Step 6: Hypoxanthine => Xanthine. Reaction R01768 or R01769.
Step 7: Xanthine => Urate. Reaction R02103 or R02107.

[Reaction sequence 4 (genes listed for only part of it)]
Step 1: IMP => Xanthosine 5'-phosphate. IMP + NAD+ + H2O <=> Xanthosine 5'-phosphate + NADH + H+ (R01130, EC 1.1.1.205). Catalysed by IMP dehydrogenase: guaB (QN244_09690).
Step 2: Xanthosine 5'-phosphate => GMP. Reaction R01230 or R01231.
Step 3: GMP <=> GDP. ATP + GMP <=> ADP + GDP (R00332, EC 2.7.4.8). Catalysed by guanylate kinase: gmk (QN244_04955).
Step 4: GDP <=> GTP. ATP + GDP <=> ADP + GTP (R00330, EC 2.7.4.6). Catalysed by nucleoside-diphosphate kinase: ndk.

[Reaction sequence 5 (genes listed for only part of it)]
Step 1: GMP => Guanosine. GMP + H2O <=> Guanosine + Orthophosphate (R01227, EC 3.1.3.5). Catalysed by 5'/3'-nucleotidase: surE.
Step 2: Guanosine <=> Guanine. Guanosine + Orthophosphate <=> Guanine + alpha-D-Ribose 1-phosphate (R02147, EC 2.4.2.1). Catalysed by purine-nucleoside/S-methyl-5'-thioadenosine phosphorylase / adenosine deaminase: pgeF.
Step 3: Guanine => Xanthine. Reaction R01676.
Step 4: Xanthine => Urate. Reaction R02103 or R02107.

[Further reactions]
  AMP => Adenine. AMP + H2O <=> Adenine + D-Ribose 5-phosphate (R00182, EC 3.2.2.4). Catalysed by pyrimidine/purine-5'-nucleotide nucleosidase: ppnN (QN244_07935).
  dADP <=> dATP. ATP + dADP <=> ADP + dATP (R01137, EC 2.7.4.6). Catalysed by nucleoside-diphosphate kinase: ndk.
  dAMP <=> Deoxyadenosine. dAMP + H2O <=> Deoxyadenosine + Orthophosphate (R02088, EC 3.1.3.5). Catalysed by 5'/3'-nucleotidase: surE.
  Adenosine <=> AMP. ATP + Adenosine <=> ADP + AMP (R00185, EC 2.7.1.20). Catalysed by adenosine kinase: QN244_03950.
  Adenosine <=> Adenine. Adenosine + Orthophosphate <=> Adenine + alpha-D-Ribose 1-phosphate (R01561, EC 2.4.2.1). Catalysed by purine-nucleoside/S-methyl-5'-thioadenosine phosphorylase / adenosine deaminase: pgeF.
  Xanthosine 5'-phosphate => Xanthosine. Xanthosine 5'-phosphate + H2O <=> Xanthosine + Orthophosphate (R02719, EC 3.1.3.5). Catalysed by 5'/3'-nucleotidase: surE.
  ATP => AMP. ATP + H2O <=> AMP + Diphosphate (R00087, EC 3.6.1.9). Catalysed by nucleoside triphosphate diphosphatase: mazG (QN244_06395).
  dGDP <=> dGTP. ATP + dGDP <=> ADP + dGTP (R01857, EC 2.7.4.6). Catalysed by nucleoside-diphosphate kinase: ndk.
  dGTP => dGMP. dGTP + H2O <=> dGMP + Diphosphate (R01855, EC 3.6.1.-). Catalysed by XTP/dITP diphosphohydrolase: rdgB (QN244_04935).
  dGMP <=> Deoxyguanosine. dGMP + H2O <=> Deoxyguanosine + Orthophosphate (R01968, EC 3.1.3.5). Catalysed by 5'/3'-nucleotidase: surE.
  dGMP <=> dGDP. ATP + dGMP <=> ADP + dGDP (R02090, EC 2.7.4.8). Catalysed by guanylate kinase: gmk.
  N6-Succino-2-amino-2'-deoxyadenylate => dZMP. N6-Succino-2-amino-2'-deoxyadenylate <=> dZMP + Fumarate (R12851, EC 4.3.2.2). Catalysed by adenylosuccinate lyase: purB.
  dZMP => dZDP. dZMP + ATP <=> dZDP + ADP (R12852, EC 2.7.4.8). Catalysed by guanylate kinase: gmk.
  dZDP => dZTP. dZDP + ATP <=> dZTP + ADP (R12853, EC 2.7.4.6). Catalysed by nucleoside-diphosphate kinase: ndk.
  GTP => GMP. GTP + H2O <=> GMP + Diphosphate (R00426, EC 3.6.1.9). Catalysed by nucleoside triphosphate diphosphatase: mazG.
  Guanosine 3'-diphosphate 5'-triphosphate <=> Guanosine 3',5'-bis(diphosphate). Guanosine 3'-diphosphate 5'-triphosphate + H2O <=> Guanosine 3',5'-bis(diphosphate) + Orthophosphate (R03409, EC 3.6.1.11, 3.6.1.40). Catalysed by exopolyphosphatase / guanosine-5'-triphosphate,3'-diphosphate pyrophosphatase: ppx (QN244_16350).
  IDP <=> ITP. ATP + IDP <=> ADP + ITP (R00722, EC 2.7.4.6). Catalysed by nucleoside-diphosphate kinase: ndk.
  ITP => IMP. ITP + H2O <=> IMP + Diphosphate (R00720, EC 3.6.1.66). Catalysed by XTP/dITP diphosphohydrolase: rdgB; nucleoside triphosphate diphosphatase: mazG.
  ADP-ribose => D-Ribose 5-phosphate. ADP-ribose + H2O <=> AMP + D-Ribose 5-phosphate (R01054, EC 3.6.1.-). Catalysed by ADP compounds hydrolase: nudE (QN244_06385).
  XTP => Xanthosine 5'-phosphate. XTP + H2O <=> Xanthosine 5'-phosphate + Diphosphate (R02720, EC 3.6.1.66). Catalysed by XTP/dITP diphosphohydrolase: rdgB.
  dIDP <=> dITP. ATP + dIDP <=> ADP + dITP (R03530, EC 2.7.4.6). Catalysed by nucleoside-diphosphate kinase: ndk.
  dITP => 2'-Deoxyinosine 5'-phosphate. dITP + H2O <=> 2'-Deoxyinosine 5'-phosphate + Diphosphate (R03531, EC 3.6.1.66). Catalysed by XTP/dITP diphosphohydrolase: rdgB.
  3'-AMP => Adenosine. 3'-AMP + H2O <=> Adenosine + Orthophosphate (R01562, EC 3.1.3.6). Catalysed by 5'/3'-nucleotidase: surE.
  Guanosine 3'-phosphate => Guanosine. Guanosine 3'-phosphate + H2O <=> Guanosine + Orthophosphate (R02148, EC 3.1.3.6). Catalysed by 5'/3'-nucleotidase: surE.
  Sulfate => Adenylyl sulfate. ATP + Sulfate <=> Diphosphate + Adenylyl sulfate (R00529, EC 2.7.7.4). Catalysed by bifunctional enzyme CysN/CysC: cysN (QN244_05340); sulfate adenylyltransferase subunit 2: cysD (QN244_05335).
  Adenylyl sulfate => 3'-Phosphoadenylyl sulfate. ATP + Adenylyl sulfate <=> ADP + 3'-Phosphoadenylyl sulfate (R00509, EC 2.7.1.25). Catalysed by bifunctional enzyme CysN/CysC: cysN.

The pathway described above: Purine metabolism - Xanthomonas rydalmerensis
KEGG pathway xry00230
Class: Metabolism > Nucleotide metabolism

[Modules complete in this genome]
  De novo purine biosynthesis, PRPP + glutamine => IMP (M00048)
  Adenine ribonucleotide biosynthesis, IMP => ADP,ATP (M00049)
